A KEGG organism pathway
Organism: Methanolacinia petrolearia (Prokaryotes > Archaea > Methanobacteriota > Methanolacinia)
Derived from the reference map by orthology, which does not show that the pathway is active here.

Genes
Mpet_0357: 8-oxoguanine DNA glycosylase domain protein [K03660; EC 3.2.2.-, 4.2.99.18]
Mpet_2588: DNA-(apurinic or apyrimidinic site) lyase [K03660; EC 3.2.2.-, 4.2.99.18]
Mpet_0833: endonuclease III [K10773; EC 3.2.2.-, 4.2.99.18]
Mpet_1282: Proliferating cell nuclear antigen, PCNA [K04802]
Mpet_0713: flap structure-specific endonuclease [K04799; EC 3.1.-.-]
Mpet_2400: DNA ligase I, ATP-dependent Dnl1 [K10747; EC 6.5.1.1, 6.5.1.6, 6.5.1.7]
Mpet_1338: exodeoxyribonuclease III [K01142; EC 3.1.11.2]
Mpet_1831: Endonuclease/exonuclease/phosphatase [K01142; EC 3.1.11.2]
Mpet_2567: apurinic endonuclease Apn1 [K01151; EC 3.1.21.2]
Mpet_0947: phosphoesterase RecJ domain protein [K07462; EC 3.1.-.-]
Mpet_2007: phosphoesterase RecJ domain protein [K07462; EC 3.1.-.-]

This pathway is Base excision repair - Methanolacinia petrolearia.
KEGG pathway mpi03410
Class: Genetic Information Processing > Replication and repair

Base excision repair (BER) is the predominant DNA damage repair pathway for the processing of small base lesions, derived from oxidation and alkylation damages. BER is normally defined as DNA repair initiated by lesion-specific DNA glycosylases and completed by either of the two sub-pathways: short-patch BER where only one nucleotide is replaced and long-patch BER where 2-13 nucleotides are replaced. Each sub-pathway of BER relies on the formation of protein complexes that assemble at the site of the DNA lesion and facilitate repair in a coordinated fashion. This process of complex formation appears to provide an increase in specificity and efficiency to the BER pathway, thereby facilitating the maintenance of genome integrity by preventing the accumulation of highly toxic repair intermediates.
